Chromatin organisation > nucleosome remodeling > other chromatin remodeling activities > Rad5/16-like group > chromatin remodeling factor (Rad5-like)
Zea mays, MapMan bin assignment (PLAZA 5.0)

Identifier: 12.4.8.3.2
Parent bin: Chromatin organisation > nucleosome remodeling > other chromatin remodeling activities > Rad5/16-like group

Genes assigned to this bin (3):
- LOC103636241 (uncharacterized LOC103636241)
- Zm00001eb046950
- LOC103633219 (DNA repair protein RAD16)
